L-lysine degradation via saccharopine pathway in Polymorphum gilvum SL003B-26A1

Class: Amino-acid degradation. Proteins placed by automatic annotation (unreviewed entries).

Sub-pathway: glutaryl-CoA from L-lysine
Step 6 of 6: dihydrolipoyllysine-residue succinyltransferase (EC 2.3.1.61). Genes: sucB (SL003B_4230, F2IVC9)
  N(6)-[(R)-dihydrolipoyl]-L-lysyl-[protein] + succinyl-CoA = N(6)-[(R)-S(8)-succinyldihydrolipoyl]-L-lysyl-[protein] + CoA [RHEA:15213]
